EMBL GEMs Mesonia mobilis DSM 19841: Purine metabolism
Organism: Mesonia mobilis DSM 19841
3 reactions and 2 genes.
The model file names no subsystems; reactions are grouped by the subsystem or pathway that their identifiers have in BiGG, VMH, KEGG or MetaCyc, so a group may be only a fragment of its pathway.

- Allantoin [extracellular space] + H+ [extracellular space] <-> Allantoin [cytosol] + H+ [cytosol]. Allantoin transport in via proton symport, no gene assigned.
- ATP + Deoxyadenosine -> ADP + DAMP + H+ in the cytosol. Deoxyadenosine kinase (EC 2.7.1.76), encoded by IE046_RS07815 [WP_027884391_1].
- ATP + Deoxyguanosine -> ADP + DGMP + H+ in the cytosol. Deoxyguanosine kinase (EC 2.7.1.113, 2.7.1.145, 2.7.1.74), encoded by folK [WP_027886014_1].

Genes: IE046_RS07815, folK